Cell cycle organisation > cytokinesis > phragmoplast disassembly > NACK-PQR signalling pathway > MAPKK-kinase (NPK/ANP)
Zostera marina, MapMan bin assignment (PLAZA 5.0)

Identifier: 13.4.4.1.2
Parent bin: Cell cycle organisation > cytokinesis > phragmoplast disassembly > NACK-PQR signalling pathway

Genes assigned to this bin (2):
- Zosma01g11790
- Zosma04g16450
